One subsystem of EMBL GEMs Plesiocystis pacifica SIR 1, a genome-scale metabolic model of Plesiocystis pacifica SIR 1: 6 reactions and 6 genes.
The model file names no subsystems; reactions are grouped by the subsystem or pathway that their identifiers have in BiGG, VMH, KEGG or MetaCyc, so a group may be only a fragment of its pathway.

reaction | equation | compartment | EC | gene rule | PMID
Fatty acid  CoA ligase  hexadecanoate | ATP + CoA + Hexadecanoate (n-C16:0) → AMP + Palmitoyl-CoA (n-C16:0CoA) + Diphosphate | cytosol | 6.2.1.3 | WP_006969011.1 or WP_006971459.1 or WP_006972887.1 or WP_006976223.1 or WP_053335306.1 or WP_086001112.1 | -
Fatty acid  CoA ligase  hexadecenoate | ATP + CoA + Hexadecenoate (n-C16:1) → AMP + Hexadecenoyl-CoA (n-C16:1CoA) + Diphosphate | cytosol | - | WP_006969011.1 or WP_006971459.1 or WP_006976223.1 or WP_086001112.1 | -
Fatty acid  CoA ligase  octadecanoate | ATP + CoA + Octadecanoate (n-C18:0) → AMP + Diphosphate + Stearoyl-CoA (n-C18:0CoA) | cytosol | 6.2.1.3 | WP_006976223.1 or WP_086001112.1 | -
Fatty acid  CoA ligase  octadecenoate | ATP + CoA + Octadecenoate (n-C18:1) → AMP + Octadecenoyl-CoA (n-C18:1CoA) + Diphosphate | cytosol | - | WP_006969011.1 or WP_006971459.1 or WP_006976223.1 or WP_086001112.1 | -
Fatty-acid--CoA ligase | ATP + CoA + Arachidic acid → AMP + Diphosphate + Arachidyl coenzyme A | cytosol | - | WP_006976223.1 or WP_086001112.1 | -
Fatty-acid--CoA ligase (octanoate) | ATP + CoA + Octanoate (n-C8:0) → AMP + Octanoyl-CoA (n-C8:0CoA) + Diphosphate | cytosol | 6.2.1.3 | WP_006976223.1 or WP_086001112.1 | -

Genes: WP_006969011.1, WP_006971459.1, WP_006972887.1, WP_006976223.1, WP_053335306.1, WP_086001112.1

Subsystem: Fatty acid activation